Fatty acid activation in Lysobacter daejeonensis GH1 9
Subsystem of EMBL GEMs Lysobacter daejeonensis GH1 9, a genome-scale metabolic model of Lysobacter daejeonensis GH1 9. It holds 3 reactions and 2 genes.
The model file names no subsystems; reactions are grouped by the subsystem or pathway that their identifiers have in BiGG, VMH, KEGG or MetaCyc, so a group may be only a fragment of its pathway.

reaction | equation | compartment | EC | gene rule | PMID
Fatty acid  CoA ligase  hexadecanoate | ATP + CoA + Hexadecanoate (n-C16:0) => AMP + Palmitoyl-CoA (n-C16:0CoA) + Diphosphate | cytosol | 6.2.1.3 | WP_036134520.1 or WP_052107864.1 | -
Fatty acid  CoA ligase  hexadecenoate | ATP + CoA + Hexadecenoate (n-C16:1) => AMP + Hexadecenoyl-CoA (n-C16:1CoA) + Diphosphate | cytosol | - | WP_036134520.1 or WP_052107864.1 | -
Fatty acid  CoA ligase  octadecenoate | ATP + CoA + Octadecenoate (n-C18:1) => AMP + Octadecenoyl-CoA (n-C18:1CoA) + Diphosphate | cytosol | - | WP_036134520.1 or WP_052107864.1 | -